Organism: Davidia involucrata
Source: MapMan bin assignment (PLAZA 5.0)

Genes assigned to this bin (4):
Dinv26935, Dinv04046, Dinv15810, Dinv28195

MapMan bin: External stimuli response > virus > tobamovirus multiplication > small GTPase (ARL8)
Identifier: 26.11.2.4
Parent bin: External stimuli response > virus > tobamovirus multiplication
